Pathway: Ubiquinone and other terpenoid-quinone biosynthesis - Caenibius sp. WL
KEGG pathway caen00130
Organism: Caenibius sp. WL (Prokaryotes > Bacteria > Alphaproteobacteria > Caenibius)
Derived from the reference map by orthology, which does not show that the pathway is active here.
Only part of this genome's gene assignments is listed here.
Class: Metabolism > Metabolism of cofactors and vitamins

Ubiquinone biosynthesis, prokaryotes, chorismate (+ polyprenyl-PP) => ubiquinol (module M00117, partly present):
1. Chorismate <=> 4-Hydroxybenzoate. Reaction R01302.
2. 4-Hydroxybenzoate + all-trans-Polyprenyl diphosphate => 4-Hydroxy-3-polyprenylbenzoate. all-trans-Polyprenyl diphosphate + 4-Hydroxybenzoate <=> 4-Hydroxy-3-polyprenylbenzoate + Diphosphate (R05000, EC 2.5.1.39). Catalysed by 4-hydroxybenzoate polyprenyltransferase: ubiA (K5X80_11990).
3. 4-Hydroxy-3-polyprenylbenzoate => 2-Polyprenylphenol. Reaction R04985.
4. 2-Polyprenylphenol => 2-Polyprenyl-6-hydroxyphenol. Reaction R08768.
5. 2-Polyprenyl-6-hydroxyphenol => 2-Polyprenyl-6-methoxyphenol. 2-Polyprenyl-6-hydroxyphenol + S-Adenosyl-L-methionine <=> 2-Polyprenyl-6-methoxyphenol + S-Adenosyl-L-homocysteine (R08769, EC 2.1.1.222). Catalysed by 2-polyprenyl-6-hydroxyphenyl methylase / 3-demethylubiquinone-9 3-methyltransferase: ubiG (K5X80_06315).
6. 2-Polyprenyl-6-methoxyphenol => 2-Methoxy-6-all-trans-polyprenyl-1,4-benzoquinol. Reaction R12658.
7. 2-Methoxy-6-all-trans-polyprenyl-1,4-benzoquinol => 5-Methoxy-2-methyl-3-(all-trans-polyprenyl)benzene-1,4-diol. S-Adenosyl-L-methionine + 2-Methoxy-6-all-trans-polyprenyl-1,4-benzoquinol <=> S-Adenosyl-L-homocysteine + 5-Methoxy-2-methyl-3-(all-trans-polyprenyl)benzene-1,4-diol (R09737, EC 2.1.1.201). Catalysed by demethylmenaquinone methyltransferase / 2-methoxy-6-polyprenyl-1,4-benzoquinol methylase: K5X80_16725.
8. 5-Methoxy-2-methyl-3-(all-trans-polyprenyl)benzene-1,4-diol => 3-Demethylubiquinol. 5-Methoxy-2-methyl-3-(all-trans-polyprenyl)benzene-1,4-diol + Reduced acceptor + Oxygen <=> 3-Demethylubiquinol + Acceptor + H2O (R12067, EC 1.14.99.60). Catalysed by 3-demethoxyubiquinol 3-hydroxylase: K5X80_02070.
9. 3-Demethylubiquinol => Ubiquinol. S-Adenosyl-L-methionine + 3-Demethylubiquinol <=> S-Adenosyl-L-homocysteine + Ubiquinol (R12657, EC 2.1.1.64). Catalysed by 2-polyprenyl-6-hydroxyphenyl methylase / 3-demethylubiquinone-9 3-methyltransferase: ubiG.

Further reactions:
* Demethylmenaquinol => Menaquinol. Demethylmenaquinol + S-Adenosyl-L-methionine <=> Menaquinol + S-Adenosyl-L-homocysteine (R09736, EC 2.1.1.163). Catalysed by demethylmenaquinone methyltransferase / 2-methoxy-6-polyprenyl-1,4-benzoquinol methylase: K5X80_16725.
* Phylloquinone => Phylloquinol. Phylloquinone + NADH + H+ <=> Phylloquinol + NAD+ (R03816, EC 1.6.5.2). Catalysed by NAD(P)H dehydrogenase (quinone): wrbA (K5X80_06415).
* Links 2-Polyprenyl-3-methyl-6-methoxy-1,4-benzoquinone and 2-Polyprenyl-3-methyl-5-hydroxy-6-methoxy-1,4-benzoquinone. 2-Polyprenyl-3-methyl-6-methoxy-1,4-benzoquinone + Reduced acceptor + Oxygen <=> 2-Polyprenyl-3-methyl-5-hydroxy-6-methoxy-1,4-benzoquinone + Acceptor + H2O (R08775, EC 1.14.13.-). Catalysed by 3-demethoxyubiquinol 3-hydroxylase: K5X80_02070.
* Menaquinone => Menaquinol. Menaquinone + H+ + NADH <=> Menaquinol + NAD+ (R02964, EC 1.6.5.2). Catalysed by NAD(P)H dehydrogenase (quinone): wrbA.
* 2-Polyprenyl-6-methoxy-1,4-benzoquinone + S-Adenosyl-L-methionine <=> 2-Polyprenyl-3-methyl-6-methoxy-1,4-benzoquinone + S-Adenosyl-L-homocysteine (R08774). Catalysed by demethylmenaquinone methyltransferase / 2-methoxy-6-polyprenyl-1,4-benzoquinol methylase: K5X80_16725.
